Organism: Agrococcus jenensis. Proteins placed by automatic annotation (unreviewed entries).

Member: cytochrome-c oxidase (EC 7.1.1.9). Genes: EDD26_2080 (A0A3N2AUW1)
  4 Fe(II)-[cytochrome c] + O2 + 8 H(+)(in) = 4 Fe(III)-[cytochrome c] + 2 H2O + 4 H(+)(out) [RHEA:11436]

Pathway: oxidative phosphorylation (energy metabolism) in Agrococcus jenensis.
